Haecon_GEMv0.0 (haecon-GEM): Estrogen metabolism
Organism: Haemonchus contortus
39 reactions and 6 genes.

1. Estradiol-17beta:NADP+ 17-oxidoreductase, EC 1.1.1.62
   estrone + H+ + NADPH -> estradiol-17beta + NADP+  (cytosol)
   Genes: V3C99_005349
   Evidence: PMID 19027824

2. MAR02061, EC 1.11.1.7, 1.11.1.8, 1.11.2.2
   2-hydroxyestrone + H+ + H2O2 <-> estrone-2,3-semiquinone + 2 H2O  (cytosol)
   Genes: V3C99_007942 or V3C99_015853

3. MAR02064
   estrone-2,3-semiquinone + O2 -> estrone-2,3-quinone + H+ + O2-  (cytosol)
   Evidence: PMID 9380738

4. MAR02068, EC 2.5.1.18
   2-hydroxyestrone-1-S-glutathione <-> estrone-2,3-quinone + GSH  (cytosol)
   Genes: V3C99_001285 or V3C99_011370 or V3C99_018865
   Evidence: PMID 9380738, 12119004

5. MAR02072, EC 2.5.1.18
   2-hydroxyestrone-4-S-glutathione <-> estrone-2,3-quinone + GSH  (cytosol)
   Genes: V3C99_001285 or V3C99_011370 or V3C99_018865
   Evidence: PMID 9380738

6. MAR02083, EC 2.5.1.18
   4-hydroxyestrone-2-S-glutathione <-> estrone-3,4-quinone + GSH  (cytosol)
   Genes: V3C99_001285 or V3C99_011370 or V3C99_018865
   Evidence: PMID 9380738, 12119004

7. MAR02095, EC 2.5.1.18
   17beta-estradiol-3,4-quinone + GSH <-> 4-hydroxy-17beta-estradiol-2-S-glutathione  (cytosol)
   Genes: V3C99_001285 or V3C99_011370 or V3C99_018865
   Evidence: PMID 12119004, 9380738

8. MAR02106, EC 2.5.1.18
   17beta-estradiol-2,3-quinone + GSH <-> 2-hydroxy-17beta-estradiol-4-S-glutathione  (cytosol)
   Genes: V3C99_001285 or V3C99_011370 or V3C99_018865
   Evidence: PMID 9705753

9. MAR02110, EC 2.5.1.18
   17beta-estradiol-2,3-quinone + GSH <-> 2-hydroxy-17beta-estradiol-1-S-glutathione  (cytosol)
   Genes: V3C99_001285 or V3C99_011370 or V3C99_018865
   Evidence: PMID 9380738

10. MAR02062, EC 1.11.1.7, 1.11.1.8, 1.11.2.2
   2-hydroxyestrone + H+ + H2O2 <-> estrone-2,3-semiquinone + 2 H2O  (lysosome)
   Genes: V3C99_007942 or V3C99_015853

11. MAR02063, EC 1.11.1.7, 1.11.1.8, 1.11.2.2
   2-hydroxyestrone + H+ + H2O2 <-> estrone-2,3-semiquinone + 2 H2O  (endoplasmic reticulum)
   Genes: V3C99_007942 or V3C99_015853

12. MAR02069, EC 2.5.1.18
   2-hydroxyestrone-1-S-glutathione <-> estrone-2,3-quinone + GSH  (mitochondria)
   Genes: V3C99_001285 or V3C99_011370 or V3C99_018865
   Evidence: PMID 9380738, 12119004

13. MAR02073, EC 2.5.1.18
   2-hydroxyestrone-4-S-glutathione <-> estrone-2,3-quinone + GSH  (mitochondria)
   Genes: V3C99_001285 or V3C99_011370 or V3C99_018865
   Evidence: PMID 9380738

14. MAR02084, EC 2.5.1.18
   4-hydroxyestrone-2-S-glutathione <-> estrone-3,4-quinone + GSH  (mitochondria)
   Genes: V3C99_001285 or V3C99_011370 or V3C99_018865
   Evidence: PMID 9380738, 12119004

15. MAR02096, EC 2.5.1.18
   17beta-estradiol-3,4-quinone + GSH <-> 4-hydroxy-17beta-estradiol-2-S-glutathione  (mitochondria)
   Genes: V3C99_001285 or V3C99_011370 or V3C99_018865
   Evidence: PMID 12119004, 9380738

16. MAR02107, EC 2.5.1.18
   17beta-estradiol-2,3-quinone + GSH <-> 2-hydroxy-17beta-estradiol-4-S-glutathione  (mitochondria)
   Genes: V3C99_001285 or V3C99_011370 or V3C99_018865
   Evidence: PMID 9705753

17. MAR02111, EC 2.5.1.18
   17beta-estradiol-2,3-quinone + GSH <-> 2-hydroxy-17beta-estradiol-1-S-glutathione  (mitochondria)
   Genes: V3C99_001285 or V3C99_011370 or V3C99_018865
   Evidence: PMID 9380738

18. MAR02070, EC 2.5.1.18
   2-hydroxyestrone-1-S-glutathione <-> estrone-2,3-quinone + GSH  (endoplasmic reticulum)
   Genes: V3C99_001285 or V3C99_011370 or V3C99_018865
   Evidence: PMID 9380738, 12119004

19. MAR02074, EC 2.5.1.18
   2-hydroxyestrone-4-S-glutathione <-> estrone-2,3-quinone + GSH  (endoplasmic reticulum)
   Genes: V3C99_001285 or V3C99_011370 or V3C99_018865
   Evidence: PMID 9380738

20. MAR02085, EC 2.5.1.18
   4-hydroxyestrone-2-S-glutathione <-> estrone-3,4-quinone + GSH  (endoplasmic reticulum)
   Genes: V3C99_001285 or V3C99_011370 or V3C99_018865
   Evidence: PMID 9380738, 12119004

21. MAR02097, EC 2.5.1.18
   17beta-estradiol-3,4-quinone + GSH <-> 4-hydroxy-17beta-estradiol-2-S-glutathione  (endoplasmic reticulum)
   Genes: V3C99_001285 or V3C99_011370 or V3C99_018865
   Evidence: PMID 12119004, 9380738

22. MAR02108, EC 2.5.1.18
   17beta-estradiol-2,3-quinone + GSH <-> 2-hydroxy-17beta-estradiol-4-S-glutathione  (endoplasmic reticulum)
   Genes: V3C99_001285 or V3C99_011370 or V3C99_018865
   Evidence: PMID 9705753

23. MAR02112, EC 2.5.1.18
   17beta-estradiol-2,3-quinone + GSH <-> 2-hydroxy-17beta-estradiol-1-S-glutathione  (endoplasmic reticulum)
   Genes: V3C99_001285 or V3C99_011370 or V3C99_018865
   Evidence: PMID 9380738

24. MAR02071, EC 2.5.1.18
   2-hydroxyestrone-1-S-glutathione <-> estrone-2,3-quinone + GSH  (peroxisome)
   Genes: V3C99_001285 or V3C99_011370 or V3C99_018865
   Evidence: PMID 9380738, 12119004

25. MAR02075, EC 2.5.1.18
   2-hydroxyestrone-4-S-glutathione <-> estrone-2,3-quinone + GSH  (peroxisome)
   Genes: V3C99_001285 or V3C99_011370 or V3C99_018865
   Evidence: PMID 9380738

26. MAR02086, EC 2.5.1.18
   4-hydroxyestrone-2-S-glutathione <-> estrone-3,4-quinone + GSH  (peroxisome)
   Genes: V3C99_001285 or V3C99_011370 or V3C99_018865
   Evidence: PMID 9380738, 12119004

27. MAR02098, EC 2.5.1.18
   17beta-estradiol-3,4-quinone + GSH <-> 4-hydroxy-17beta-estradiol-2-S-glutathione  (peroxisome)
   Genes: V3C99_001285 or V3C99_011370 or V3C99_018865
   Evidence: PMID 12119004, 9380738

28. MAR02109, EC 2.5.1.18
   17beta-estradiol-2,3-quinone + GSH <-> 2-hydroxy-17beta-estradiol-4-S-glutathione  (peroxisome)
   Genes: V3C99_001285 or V3C99_011370 or V3C99_018865
   Evidence: PMID 9705753

29. MAR02113, EC 2.5.1.18
   17beta-estradiol-2,3-quinone + GSH <-> 2-hydroxy-17beta-estradiol-1-S-glutathione  (peroxisome)
   Genes: V3C99_001285 or V3C99_011370 or V3C99_018865
   Evidence: PMID 9380738

30. MAR02076, EC 1.11.1.7, 1.11.1.8, 1.11.2.2
   4-hydroxyestrone + H+ + H2O2 <-> estrone-3,4-semiquinone + 2 H2O  (cytosol)
   Genes: V3C99_007942 or V3C99_015853

31. MAR02079
   estrone-3,4-semiquinone + O2 -> estrone-3,4-quinone + H+ + O2-  (cytosol)
   Evidence: PMID 9380738

32. MAR02077, EC 1.11.1.7, 1.11.1.8, 1.11.2.2
   4-hydroxyestrone + H+ + H2O2 <-> estrone-3,4-semiquinone + 2 H2O  (lysosome)
   Genes: V3C99_007942 or V3C99_015853

33. MAR02078, EC 1.11.1.7, 1.11.1.8, 1.11.2.2
   4-hydroxyestrone + H+ + H2O2 <-> estrone-3,4-semiquinone + 2 H2O  (endoplasmic reticulum)
   Genes: V3C99_007942 or V3C99_015853

34. MAR02088, EC 1.11.1.7, 1.11.1.8, 1.11.2.2
   17beta-estradiol-3,4-semiquinone + 2 H2O <-> 4-hydroxy-17beta-estradiol + H2O2  (cytosol)
   Genes: V3C99_007942 or V3C99_015853

35. MAR02089, EC 1.11.1.7, 1.11.1.8, 1.11.2.2
   17beta-estradiol-3,4-semiquinone + 2 H2O <-> 4-hydroxy-17beta-estradiol + H2O2  (lysosome)
   Genes: V3C99_007942 or V3C99_015853

36. MAR02091
   17beta-estradiol-3,4-semiquinone + O2 -> 17beta-estradiol-3,4-quinone + O2-  (cytosol)
   Evidence: PMID 9380738

37. MAR02099, EC 1.11.1.7, 1.11.1.8, 1.11.2.2
   17beta-estradiol-2,3-semiquinone + 2 H2O <-> 2-hydroxyestradiol-17beta + H+ + H2O2  (cytosol)
   Genes: V3C99_007942 or V3C99_015853

38. MAR02100, EC 1.11.1.7, 1.11.1.8, 1.11.2.2
   17beta-estradiol-2,3-semiquinone + 2 H2O <-> 2-hydroxyestradiol-17beta + H+ + H2O2  (lysosome)
   Genes: V3C99_007942 or V3C99_015853

39. MAR02102
   17beta-estradiol-2,3-semiquinone + O2 -> 17beta-estradiol-2,3-quinone + H+ + O2-  (cytosol)
   Evidence: PMID 9380738

Genes: V3C99_005349, V3C99_007942, V3C99_015853, V3C99_001285, V3C99_011370, V3C99_018865